Myo-inositol biosynthesis in Toxoplasma gondii VEG

Class: Polyol metabolism. Proteins placed by automatic annotation (unreviewed entries).

Sub-pathway: myo-inositol from D-glucose 6-phosphate
Step 2 of 2: inositol-phosphate phosphatase (EC 3.1.3.25). Genes: TGVEG_222970 (B9QHI0)
  a myo-inositol phosphate + H2O = myo-inositol + phosphate [RHEA:24056]
